# O-Antigen nucleotide sugar biosynthesis - Corynebacterium kefirresidentii
KEGG pathway ckf00541
Organism: Corynebacterium kefirresidentii (Prokaryotes > Bacteria > Actinomycetota > Corynebacterium)
The steps and any description are KEGG's general ones. This genome's genes are matched to them by orthology.
Class: Metabolism > Glycan biosynthesis and metabolism

dTDP-L-Rha biosynthesis, Glc-1P => dTDP-L-Rha (module M00793, complete in this genome)
1) D-Glucose 1-phosphate => dTDP-glucose. dTTP + D-Glucose 1-phosphate <=> Diphosphate + dTDP-glucose (R02328, EC 2.7.7.24). Catalysed by glucose-1-phosphate thymidylyltransferase: rfbA (I6I12_11550).
2) dTDP-glucose => dTDP-4-oxo-6-deoxy-D-glucose. dTDP-glucose <=> dTDP-4-oxo-6-deoxy-D-glucose + H2O (R06513, EC 4.2.1.46). Catalysed by dTDP-glucose 4,6-dehydratase: rfbB (I6I12_11540).
3) dTDP-4-oxo-6-deoxy-D-glucose <=> dTDP-4-dehydro-beta-L-rhamnose (R06514, EC 5.1.3.13). Catalysed by dTDP-4-dehydrorhamnose 3,5-epimerase/reductase: I6I12_11545.
4) dTDP-4-dehydro-beta-L-rhamnose => dTDP-L-rhamnose. dTDP-L-rhamnose + NADP+ <=> dTDP-4-dehydro-beta-L-rhamnose + NADPH + H+ (R02777, EC 1.1.1.133). Catalysed by dTDP-4-dehydrorhamnose 3,5-epimerase/reductase: I6I12_11545.

UDP-ManNAcA biosynthesis, UDP-GlcNAc => UDP-ManNAcA (module M01014, complete in this genome)
1) UDP-N-acetyl-alpha-D-glucosamine <=> UDP-N-acetyl-D-mannosamine (R00420, EC 5.1.3.14). Catalysed by UDP-N-acetylglucosamine 2-epimerase (non-hydrolysing): wecB (I6I12_04090).
2) UDP-N-acetyl-D-mannosamine => UDP-N-acetyl-D-mannosaminouronate. UDP-N-acetyl-D-mannosamine + 2 NAD+ + H2O <=> UDP-N-acetyl-D-mannosaminouronate + 2 NADH + 2 H+ (R03317, EC 1.1.1.336). Catalysed by UDP-N-acetyl-D-mannosaminuronic acid dehydrogenase: wecC (I6I12_04210).

Further reactions
  UDP-glucose => UDP-glucuronate. UDP-glucose + H2O + 2 NAD+ <=> UDP-glucuronate + 2 NADH + 2 H+ (R00286, EC 1.1.1.22). Catalysed by UDPglucose 6-dehydrogenase: I6I12_01980.
  D-Glucose 1-phosphate <=> UDP-glucose. UTP + D-Glucose 1-phosphate <=> Diphosphate + UDP-glucose (R00289, EC 2.7.7.9). Catalysed by UTP--glucose-1-phosphate uridylyltransferase: I6I12_08925.
  N-Acetyl-alpha-D-glucosamine 1-phosphate => UDP-N-acetyl-alpha-D-glucosamine. UTP + N-Acetyl-alpha-D-glucosamine 1-phosphate <=> Diphosphate + UDP-N-acetyl-alpha-D-glucosamine (R00416, EC 2.7.7.23). Catalysed by bifunctional UDP-N-acetylglucosamine pyrophosphorylase / glucosamine-1-phosphate N-acetyltransferase: glmU (I6I12_08635).

Other genes on the map
  galE (I6I12_05745): UDP-glucose 4-epimerase GalE [K01784; EC 5.1.3.2]
  glf (I6I12_01725): UDP-galactopyranose mutase [K01854; EC 5.4.99.9]
  manA (I6I12_09755): mannose-6-phosphate isomerase, class I [K01809; EC 5.3.1.8]
  I6I12_09795: phosphomannomutase/phosphoglucomutase [K01840; EC 5.4.2.8]
  I6I12_11140: phospho-sugar mutase [K01840; EC 5.4.2.8]

Modules complete in this genome
  dTDP-L-Rha biosynthesis, Glc-1P => dTDP-L-Rha (M00793)
  UDP-ManNAcA biosynthesis, UDP-GlcNAc => UDP-ManNAcA (M01014)
